Sphingolipid pathway
Organism: Pan troglodytes. WikiPathways WP1422.
This pathway was inferred from Homo sapiens pathway WP1422.gpml (WP1422_r137658) with a 91.0% conversion rate.
Classified as: sphingolipid metabolic pathway

The sphingolipid metabolites and genes (with the gene abbreviations shown in boxes, or enzyme names where gene names are ambiguous) are given for the condensation of serine and palmitoyl-CoA to form 3-ketosphinganine (3-ketoSa) by serine palmitoyltransferase, which is reduced to sphinganine (Sa), acylated to dihydroceramides, DHCer, by (DH)Cer synthases, and incorporated into more complex DH-sphingolipids (the 1-phosphate, DHCerP, sphingomyelins, DHSM, glucosylceramides, DHGlcCer, galactosylceramides, DHGalCer, lactosylceramides, DHLacCer, and sulfatides, or desaturated to Cer followed by headgroup addition. Also included are a number of the catabolic genes, e.g., sphingomyelinases, SMases, ceramidases, ASAH, sphingosine kinases, for the formation of sphinganine 1-phosphate (Sa1P) and sphingosine 1-phosphate (So1P), and phosphatases for the reverse reaction and the lyase that cleaves sphingoid base 1-phosphates to ethanolamine phosphate (EP), hexadecanal (C16:0al) and hexadecenal (C16:1al).

This pathway has been updated with information from Lipidmaps>Sphingolipids. Metabolites and proteins from this pathway are coloured orange and have a rounded rectangle shape (where an oval shape indicates that the node only occurs in the LipidMaps pathway). Reactions occurring in the lipidmaps pathways are coloured orange (where a dashed line indicates that the reaction only occurs in the LipidMaps pathway).

Steps of the pathway (the order is not curated; it follows the arrows of the diagram):
1. Serine + Palmityl-CoA is converted to 3-ketosphinganine (catalysed by (SPTLC2, SPTLC3, SPTLC1))
2. 3-ketosphinganine leads to Sphinganine (catalysed by KDSR)
3. Sphinganine is converted to Sa 1-phosphate (catalysed by (SPHK2, SPHK1))
4. Sphinganine + (CoA(16:0), CoA(18:0), CoA(20:0), CoA(22:0), CoA(24:0), CoA(24:1), CoA(26:0), CoA(26:1)) is converted to Dihydroceramide (inhibited by Fumonisins B1)
5. Sa 1-phosphate is converted to C16:0-al
6. Sa 1-phosphate leads to Ethanolamine phosphate (catalysed by SGPL1)
7. Sa 1-phosphate is converted to Sphinganine (catalysed by (SGPP2, PLPP1))
8. Dihydroceramide is converted to Sphinganine (catalysed by (ASAH2, ASAH1, ACER1))
9. Dihydroceramide is converted to Dihydrosphingosine (catalysed by CDase; PMID 18216770)
10. Dihydroceramide is converted to Ceramides (catalysed by (DEGS2, DEGS1, Dihydroceramide desaturase))
11. Dihydroceramide is converted to DHCer1P (catalysed by CERK)
12. Dihydroceramide is converted to DHGalCer (catalysed by UGT8)
13. Dihydroceramide is converted to DHGlcCer (catalysed by UGCG, CERT1)
14. Dihydroceramide leads to DHSM (catalysed by (SGMS1, SGMS2), CERT1)
15. Dihydrosphingosine is converted to Dihydroceramide (catalysed by (DH)Cer synthases (SERINC1, CERS6, CERS5, CERS4, CERS3, CERS2); PMID 18216770)
16. Ceramides is converted to Sphingosine (catalysed by (ACER1, ASAH1, ASAH2))
17. Ceramides is converted to Cer1P (catalysed by CERK)
18. Ceramides is converted to GalCer (catalysed by UGT8, CERT1)
19. Ceramides is converted to GlcCer (catalysed by UGCG)
20. Ceramides is converted to Sphingomyelin (catalysed by CERT1, (SGMS2, SGMS1))
21. Sphingosine is converted to Sphingosine 1-phosphate (catalysed by (SPHK2, SPHK1))
22. Sphingosine is converted to Ceramides (catalysed by (DH)Cer synthases (SERINC1, CERS6, CERS5, CERS4, CERS3, CERS2))
23. Sphingosine 1-phosphate is converted to C16:1-al (catalysed by S1P lyase)
24. Sphingosine 1-phosphate is converted to Ethanolamine phosphate (catalysed by SoP lyase1)
25. Sphingosine 1-phosphate is converted to Sphingosine (catalysed by (PLPP1, SGPP2))
26. Cer1P is converted to Ceramides (catalysed by (PPP1CA, Phosphatase, PPP2CA))
27. GalCer is converted to Sulfatide (catalysed by GAL3ST1)
28. GlcCer is converted to Ceramides (catalysed by (GBA (GBA1), Glucosylceramidase, GBA2))
29. GlcCer is converted to Lactosylceramide (catalysed by B4GALT6)
30. Sphingomyelin is converted to Ceramides (catalysed by (SGMS2, SGMS1))
31. DHGalCer is converted to DHST (catalysed by GAL3ST1)
32. DHGlcCer is converted to DHLacCer (catalysed by B4GALT6)
33. DHSM leads to Dihydroceramide (catalysed by (SGMS2, SGMS1))
34. 3-ketodihydroshpingosine is converted to Dihydrosphingosine (catalysed by KDSR)

Gene products (30): SERINC1, ASAH2, CERS6, SGPP2, CERS5, SGMS1, CERS4, SPTLC2, GAL3ST1, PPP1CA, KDSR, SPTLC3, CERT1, B4GALT6, ACER1, ASAH1, CERK, SPHK2, CERS3, PLPP1, CERS2, SPHK1, SGMS2, SPTLC1, PPP2CA, GBA1, GBA2, UGT8, UGCG, SGPL1

Small molecules: Palmityl-CoA (HMDB0001338), C16:1-al, DHST, Sphinganine (HMDB0000269), Sphingosine (HMDB0000252), Dihydroceramide (HMDB0006752), Ceramides (HMDB0004949), DHCer1P (Wikidata Q37611218), DHLacCer (LIPID MAPS LMSP0501AB14), 3-ketodihydroshpingosine (Wikidata Q27109281), Ethanolamine phosphate (CHEBI:17553), Fumonisins B1 (Wikidata Q420762), DHSM (LIPID MAPS LMSP030100A0), DHGlcCer (LIPID MAPS LMSP0501AA04), Sa 1-phosphate (HMDB0001383), 3-ketosphinganine (CHEBI:17862), Serine (HMDB0000187), C16:0-al, Dihydrosphingosine (Wikidata Q27088847), DHGalCer, Sphingosine 1-phosphate (HMDB0000277), Cer1P (CHEBI:13956), GalCer (CHEBI:36498), Sphingomyelin (HMDB0001348), GlcCer (HMDB0000140), Lactosylceramide (HMDB0006750), Sulfatide (HMDB0000024), DEGS2 (Wikidata Q21115762), DEGS1 (Wikidata Q21105760), Dihydroceramide desaturase (Wikidata Q17117943), CoA(16:0), CoA(18:0), CoA(20:0), CoA(22:0), CoA(24:0), CoA(24:1), CoA(26:0), CoA(26:1)

Notes on components:
- ASAH2: (dihydro)ceramide synthases
- DHST: Where does this abbreviation stand for? dihydrosterigmatocystin?!
- PPP1CA: protein phosphatase 1 (PP1)
- Phosphatase: protein-serine/threonine phosphatase
- DHCer1P: C16 Dihydroceramide-1-Phosphate
- DHLacCer: C16 DihydroLactosylceramide
- KDSR: 3-ketodihydrosphingosine reductase
- ACER1: (dihydro)ceramide synthases. ASAH3 is old name of ACER1
- DHSM: dihydrosphingomyelin
- ASAH1: (dihydro)ceramide synthases
- DHGlcCer: C16 Dihydro-Glucosyl- ceramide
- Sa 1-phosphate: sphinganine-1-phosphate
- S1P lyase: sphingosine-1-phosphate (S1P) lyase
- DHGalCer: C16 Dihydro-GalactoCerebroside
- GlcCer: Glucosylceramide
- PPP2CA: protein phosphatase 2A (PP2A)
- GBA (GBA1): protein phosphatase 1 (PP1)
- Glucosylceramidase: Glucosylceramidase
- GBA2: protein phosphatase 2A (PP2A)
- UGCG: glucosylceramide synthase (GCS)
- SGMS2: Sphingomyelin synthase 2
- SGMS1: Sphingomyelin synthase 1
- SGPL1: sphinganine-1-phosphate
References:
- Hannun YA et al. (2008) Principles of bioactive lipid signalling: lessons from sphingolipids. Nature reviews Molecular cell biology. PMID 18216770
- Merrill AH Jr et al. (2009) Sphingolipidomics: a valuable tool for understanding the roles of sphingolipids in biology and disease. J Lipid Res. PMID 19029065
- Merrill AH Jr et al. (2007) (Glyco)sphingolipidology: an amazing challenge and opportunity for systems biology. Trends Biochem Sci. PMID 17928229